Pyruvate metabolism - Phalacrocorax aristotelis (European shag)
KEGG pathway parx00620
Organism: Phalacrocorax aristotelis (European shag) (Eukaryotes > Animals > Birds > other Neoaves)
Projected from a reference pathway through KEGG orthologs, so not all of it need apply to this organism.
Only part of this genome's gene assignments is listed here.
Class: Metabolism > Carbohydrate metabolism

## Pyruvate oxidation, pyruvate => acetyl-CoA (module M00307, complete in this genome)
1. Pyruvate + Thiamin diphosphate => 2-(alpha-Hydroxyethyl)thiamine diphosphate. Pyruvate + Thiamin diphosphate <=> 2-(alpha-Hydroxyethyl)thiamine diphosphate + CO2 (R00014, EC 1.2.4.1). Catalysed by pyruvate dehydrogenase E1 component subunit alpha: PDHA1 (142058779); pyruvate dehydrogenase E1 component subunit beta: PDHB (142058513).
2. 2-(alpha-Hydroxyethyl)thiamine diphosphate + Enzyme N6-(lipoyl)lysine <=> [Dihydrolipoyllysine-residue acetyltransferase] S-acetyldihydrolipoyllysine + Thiamin diphosphate (R03270, EC 1.2.4.1). Catalysed by pyruvate dehydrogenase E1 component subunit alpha: PDHA1; pyruvate dehydrogenase E1 component subunit beta: PDHB.
3. [Dihydrolipoyllysine-residue acetyltransferase] S-acetyldihydrolipoyllysine <=> Acetyl-CoA + Enzyme N6-(dihydrolipoyl)lysine. Acetyl-CoA + Enzyme N6-(dihydrolipoyl)lysine <=> CoA + [Dihydrolipoyllysine-residue acetyltransferase] S-acetyldihydrolipoyllysine (R02569, EC 2.3.1.12). Catalysed by pyruvate dehydrogenase E2 component (dihydrolipoyllysine-residue acetyltransferase): DLAT (142067581).
  Alternative to steps 1-3: Pyruvate => Acetyl-CoA. Pyruvate + CoA + NAD+ <=> Acetyl-CoA + CO2 + NADH + H+ (R00209, EC 1.2.1.104). Catalysed by pyruvate dehydrogenase E1 component subunit alpha: PDHA1; pyruvate dehydrogenase E1 component subunit beta: PDHB; dihydrolipoyl dehydrogenase: DLD (142051809); pyruvate dehydrogenase E2 component (dihydrolipoyllysine-residue acetyltransferase): DLAT.
4. Enzyme N6-(dihydrolipoyl)lysine <=> Enzyme N6-(lipoyl)lysine. Enzyme N6-(dihydrolipoyl)lysine + NAD+ <=> Enzyme N6-(lipoyl)lysine + NADH + H+ (R07618, EC 1.8.1.4). Catalysed by dihydrolipoyl dehydrogenase: DLD.

## Further reactions
  Oxaloacetate <=> (S)-Malate. (S)-Malate + NAD+ <=> Oxaloacetate + NADH + H+ (R00342, EC 1.1.1.37). Catalysed by malate dehydrogenase: MDH1 (142055020); malate dehydrogenase: MDH2 (142066019).
  Phosphoenolpyruvate => Pyruvate. ATP + Pyruvate <=> ADP + Phosphoenolpyruvate (R00200, EC 2.7.1.40). Catalysed by pyruvate kinase: PKM (142060124).
  Acetyl phosphate => Acetate. Acetyl phosphate + H2O <=> Acetate + Orthophosphate (R00317, EC 3.6.1.7). Catalysed by acylphosphatase: ACYP2 (142054907), ACYP1 (142061894).
  Acetyl-CoA => Acetate. Acetyl-CoA + H2O <=> CoA + Acetate (R00227, EC 3.1.2.1). Catalysed by acetyl-CoA hydrolase: ACOT12 (142049975).
  Acetate <=> Acetyl adenylate. ATP + Acetate <=> Diphosphate + Acetyl adenylate (R00316, EC 6.2.1.1). Catalysed by acetyl-CoA synthetase: ACSS1 (142055102), ACSS2 (142063990).
  Acetyl adenylate <=> Acetyl-CoA. Acetyl adenylate + CoA <=> AMP + Acetyl-CoA (R00236, EC 6.2.1.1). Catalysed by acetyl-CoA synthetase: ACSS1, ACSS2.
  Acetyl-CoA => Acetoacetyl-CoA. 2 Acetyl-CoA <=> CoA + Acetoacetyl-CoA (R00238, EC 2.3.1.9). Catalysed by acetyl-CoA C-acetyltransferase: ACAT1 (142052461), ACAT2 (142054869).
  Pyruvate => Oxaloacetate. ATP + Pyruvate + HCO3- <=> ADP + Orthophosphate + Oxaloacetate (R00344, EC 6.4.1.1). Catalysed by pyruvate carboxylase: 142049165.
  Acetyl-CoA => Malonyl-CoA. ATP + Acetyl-CoA + HCO3- <=> ADP + Orthophosphate + Malonyl-CoA (R00742, EC 6.4.1.2). Catalysed by acetyl-CoA carboxylase / biotin carboxylase 2: ACACB (142064779); acetyl-CoA carboxylase / biotin carboxylase 1: ACACA (142066120).
  Phosphoenolpyruvate => Pyruvate. Nucleoside triphosphate + Pyruvate <=> NDP + Phosphoenolpyruvate (R02320, EC 2.7.1.40). Catalysed by pyruvate kinase: PKM.
  Oxaloacetate <=> Phosphoenolpyruvate. GTP + Oxaloacetate <=> GDP + Phosphoenolpyruvate + CO2 (R00431, EC 4.1.1.32). Catalysed by phosphoenolpyruvate carboxykinase (GTP): PCK1 (142064113).
  Oxaloacetate <=> Phosphoenolpyruvate. ITP + Oxaloacetate <=> IDP + Phosphoenolpyruvate + CO2 (R00726, EC 4.1.1.32). Catalysed by phosphoenolpyruvate carboxykinase (GTP): PCK1.
  (S)-Malate <=> Fumarate. (S)-Malate <=> Fumarate + H2O (R01082, EC 4.2.1.2). Catalysed by fumarate hydratase, class II: FH (142053176).
  (S)-Lactate <=> Pyruvate. (S)-Lactate + NAD+ <=> Pyruvate + NADH + H+ (R00703, EC 1.1.1.27). Catalysed by L-lactate dehydrogenase: 142057836, LDHB (142066467).
  Ethanol <=> Acetaldehyde. Ethanol + NADP+ <=> Acetaldehyde + NADPH + H+ (R00746, EC 1.1.1.2). Catalysed by alcohol dehydrogenase (NADP+): AKR1A1 (142059215).
  Acetaldehyde <=> Acetate. Acetaldehyde + NAD+ + H2O <=> Acetate + NADH + H+ (R00710, EC 1.2.1.3). Catalysed by aldehyde dehydrogenase (NAD+): ALDH2 (142064650), ALDH3A2 (142066062); aldehyde dehydrogenase family 9 member A1: ALDH9A1 (142058930); aldehyde dehydrogenase family 7 member A1: ALDH7A1 (142050769).
  Ethanol <=> Acetaldehyde. Ethanol + NAD+ <=> Acetaldehyde + NADH + H+ (R00754, EC 1.1.1.1). Catalysed by S-(hydroxymethyl)glutathione dehydrogenase / alcohol dehydrogenase: 142056282.
  (R)-S-Lactoylglutathione => (R)-Lactate. (R)-S-Lactoylglutathione + H2O <=> Glutathione + (R)-Lactate (R01736, EC 3.1.2.6). Catalysed by hydroxyacylglutathione hydrolase: HAGH (142062383).
  (R)-Lactaldehyde <=> Methylglyoxal. (R)-Lactaldehyde + NAD+ <=> Methylglyoxal + NADH + H+ (R02527, EC 1.1.1.79). Catalysed by glyoxylate/hydroxypyruvate reductase: GRHPR (142050620).
  (R)-S-Lactoylglutathione <=> Methylglyoxal. (R)-S-Lactoylglutathione <=> Glutathione + Methylglyoxal (R02530, EC 4.4.1.5). Catalysed by lactoylglutathione lyase: GLO1 (142055335).

## Modules complete in this genome
  Pyruvate oxidation, pyruvate => acetyl-CoA (M00307)
